EMBL GEMs Snodgrassella alvi wkB2: Membrane Lipid Metabolism
Organism: Snodgrassella alvi wkB2
13 reactions and 14 genes.
The model file names no subsystems; reactions are grouped by the subsystem or pathway that their identifiers have in BiGG, VMH, KEGG or MetaCyc, so a group may be only a fragment of its pathway.

1. Acetyl-CoA C-acetyltransferase, EC 2.3.1.9
   2 Acetyl-CoA <-> Acetoacetyl-CoA + CoA  (cytosol)
   Genes: SALWKB2_RS08835 [WP_025331313_1]

2. Acetyl-CoA C-acyltransferase (butanoyl-CoA) (r), EC 2.3.1.9
   Acetyl-CoA + Butanoyl-CoA <-> 3-Oxohexanoyl-CoA + CoA  (cytosol)

3. Acetyl-CoA C-acyltransferase (dodecanoyl-CoA) (r), EC 2.3.1.9
   Acetyl-CoA + Dodecanoyl-CoA (n-C12:0CoA) <-> 3-Oxotetradecanoyl-CoA + CoA  (cytosol)

4. Acetyl-CoA carboxylase, EC 6.4.1.2
   Acetyl-CoA + ATP + Bicarbonate -> ADP + H+ + Malonyl-CoA + Phosphate  (cytosol)
   Genes: SALWKB2_RS08000 [WP_025331152_1] and accB [WP_025331183_1] and accC [WP_025331184_1] and accD [WP_025331368_1]

5. Malonyl-CoA-ACP transacylase, EC 2.3.1.86
   Acyl carrier protein + Malonyl-CoA <-> CoA + Malonyl-[acyl-carrier protein]  (cytosol)
   Genes: fabD [WP_025331339_1] or (fabD [WP_025331339_1] and acpP [WP_025331393_1])

6. Fatty acid biosynthesis (n-C12:0)
   Acetoacetyl-ACP + 14 H+ + 4 Malonyl-[acyl-carrier protein] + 10 NADPH -> 4 Acyl carrier protein + 4 CO2 + Dodecanoyl-ACP (n-C12:0ACP) + 5 H2O + 10 NADP+  (cytosol)
   Genes: fabZ [WP_025329705_1] and fabI [WP_025330840_1] and fabG [WP_025331338_1] and fabF [WP_025331392_1]

7. Acetyl-CoA ACP transacylase, EC 2.3.1.86
   Acyl carrier protein + Acetyl-CoA <-> Acetyl-ACP + CoA  (cytosol)
   Genes: SALWKB2_RS02240 [WP_025330066_1] or SALWKB2_RS02255 [WP_025330069_1] or SALWKB2_RS08975 [WP_025331341_1] or fabF [WP_025331392_1] or (SALWKB2_RS08975 [WP_025331341_1] and acpP [WP_025331393_1])

8. Beta-ketoacyl-ACP synthase, EC 2.3.1.86
   Acetyl-ACP + H+ + Malonyl-[acyl-carrier protein] -> Acyl carrier protein + Acetoacetyl-ACP + CO2  (cytosol)
   Genes: SALWKB2_RS02240 [WP_025330066_1] or SALWKB2_RS02255 [WP_025330069_1] or SALWKB2_RS08975 [WP_025331341_1] or fabF [WP_025331392_1]

9. Fatty acid biosynthesis (n-C14:0)
   Acetoacetyl-ACP + 17 H+ + 5 Malonyl-[acyl-carrier protein] + 12 NADPH -> 5 Acyl carrier protein + 5 CO2 + 6 H2O + Myristoyl-ACP (n-C14:0ACP) + 12 NADP+  (cytosol)
   Genes: fabZ [WP_025329705_1] and fabI [WP_025330840_1] and fabG [WP_025331338_1] and fabF [WP_025331392_1]

10. Fatty acid biosynthesis (n-C16:0)
   Acetoacetyl-ACP + 20 H+ + 6 Malonyl-[acyl-carrier protein] + 14 NADPH -> 6 Acyl carrier protein + 6 CO2 + 7 H2O + 14 NADP+ + Palmitoyl-ACP (n-C16:0ACP)  (cytosol)
   Genes: fabZ [WP_025329705_1] and fabI [WP_025330840_1] and fabG [WP_025331338_1] and fabF [WP_025331392_1]

11. 3-hydroxy-myristoyl-ACP synthesis
   Dodecanoyl-ACP (n-C12:0ACP) + 2 H+ + Malonyl-[acyl-carrier protein] + NADPH -> (R)-3-Hydroxytetradecanoyl-[acyl-carrier protein] + Acyl carrier protein + CO2 + NADP+  (cytosol)
   Genes: fabG [WP_025331338_1] and fabF [WP_025331392_1]

12. Beta-ketoacyl-ACP synthase (2), EC 2.3.1.180
   Acetyl-CoA + H+ + Malonyl-[acyl-carrier protein] -> Acetoacetyl-ACP + CO2 + CoA  (cytosol)
   Genes: SALWKB2_RS02240 [WP_025330066_1] or SALWKB2_RS08975 [WP_025331341_1] or fabF [WP_025331392_1]

13. Malonyl-ACP decarboxylase, EC 4.1.1.87
   H+ + Malonyl-[acyl-carrier protein] -> Acetyl-ACP + CO2  (cytosol)
   Genes: SALWKB2_RS02240 [WP_025330066_1] or SALWKB2_RS02255 [WP_025330069_1] or SALWKB2_RS08975 [WP_025331341_1] or fabF [WP_025331392_1]

Genes: SALWKB2_RS08835, SALWKB2_RS08000, accB, accC, accD, SALWKB2_RS02240, SALWKB2_RS02255, SALWKB2_RS08975, fabF, acpP, fabZ, fabI, fabG, fabD